EMBL GEMs Rhodoferax fermentans JCM 7819: Glycerolipid metabolism
Organism: Rhodoferax fermentans JCM 7819
3 reactions and 5 genes.
The model file names no subsystems; reactions are grouped by the subsystem or pathway that their identifiers have in BiGG, VMH, KEGG or MetaCyc, so a group may be only a fragment of its pathway.

1. Alcohol dehydrogenase  glycerol  NADP (ALCD19y), EC 1.1.1.72
   D-Glyceraldehyde + H+ + Nicotinamide adenine dinucleotide phosphate - reduced -> Glycerol + Nicotinamide adenine dinucleotide phosphate  (cytosol)
   Genes: WP_078363331.1 or WP_078365333.1

2. Dihydroxyacetone kinase (DHAK), EC 2.7.1.29
   ATP + Dihydroxyacetone -> ADP + Dihydroxyacetone phosphate + H+  (cytosol)
   Genes: WP_078364975.1

3. D-Glyceraldehyde dehydrogenase (GLYALDDr), EC 1.2.1.3
   D-Glyceraldehyde + H2O + Nicotinamide adenine dinucleotide -> (R)-Glycerate + 2 H+ + Nicotinamide adenine dinucleotide - reduced  (cytosol)
   Genes: WP_078363959.1 or WP_078364784.1

Genes: WP_078363331.1, WP_078365333.1, WP_078364975.1, WP_078363959.1, WP_078364784.1